# Predicted complex CGREF1-SEC22A
Organism: Homo sapiens
Complex Portal accession: CPX-25280

Components:
SEC22A (Vesicle-trafficking protein SEC22a, UniProt Q96IW7)
CGREF1 (Cell growth regulator with EF hand domain protein 1, UniProt Q99674)

hu.MAP: huMAP3_04318.1
Evidence: machine learning method evidence used in automatic assertion (ECO:0008004)